Phototransduction - fly - Labrus mixtus (cuckoo wrasse)
KEGG pathway lmix04745
Organism: Labrus mixtus (cuckoo wrasse) (Eukaryotes > Animals > Fishes > other Teleostei)
The steps and any description are KEGG's general ones. This genome's genes are matched to them by orthology.
Class: Organismal Systems > Sensory system

Phototransduction is the process that converts the signal of light (photons) into a change of membrane potential in photoreceptor cells. Drosophila visual signaling is initiated with the activation of rhodopsin by light. Rhodopsin is composed of a protein, opsin, covalently linked to a chromophore, 3-hydroxy-11-cis-retinal. Upon absorption of a light photon the chromophore is isomerized from the 11-cis to the all-trans configuration which induces a structural change that activates the opsin. This photoconversion activates heterotrimeric Gq protein via GTP-GDP exchange, releasing the G(alpha)q subunit. G(alpha)q activates PLC, generating InsP3 and DAG from PIP2. DAG may further release polyunsaturated fatty acids (PUFAs) via action of DAG lipase. This reaction leads to the opening of cation-selective channels (trp and trpl genes) and causes the depolarization of the photoreceptor cells. The transduction proteins rhodopsin, G(alpha)q, PLC, PKC, TRP, and TRPL are coordinated by a polymer of INAD scaffold proteins.

[Interactions and regulation (reference wiring, genes placed by orthology)]
calml4b group (calml4b, calm2a, calm3a, calm1b, 132958636 [CALM], 132993811 [CALM]) binds myo3b/myo3a.
myo3b/myo3a binds actb2/actb1/132974857 [ACTB_G1].
gng13b group (gng13b, gng13a, 132974686 [GNAQ], 132992036 [GNAQ]) activates plcb3 group (plcb3, plcb1l, plcb2, 132975612 [PLCB], 132985197 [PLCB]).
plcb3 group activates Diacylglycerol and D-myo-Inositol 1,4,5-trisphosphate.
Diacylglycerol activates prkcaa/prkcab.
prkcaa/prkcab activates trpc4b/trpc4a by phosphorylation.
D-myo-Inositol 1,4,5-trisphosphate activates itpr1b/132977796 [ITPR1].
Arachidonate activates trpc4b/trpc4a.
Calcium cation activates prkcaa/prkcab.
Calcium cation binds calml4b group.
Calcium cation acts indirectly on trpc4b/trpc4a.

[Genes]
grk3 (132992598): (RefSeq) beta-adrenergic receptor kinase 2 [K00910; EC 2.7.11.15]
132958636: calmodulin-like protein 4 [K02183]
calml4b (132973598): (RefSeq) calmodulin-like protein 4 [K02183]
calm2a (132975848): (RefSeq) calmodulin 2a (phosphorylase kinase, delta) [K02183]
calm3a (132980645): (RefSeq) calmodulin 3a (phosphorylase kinase, delta) [K02183]
calm1b (132985250): (RefSeq) calmodulin-1b [K02183]
132993811: calmodulin-1-like [K02183]
prkcaa (132994299): (RefSeq) protein kinase C, alpha, a isoform X1 [K02677; EC 2.7.11.13]
prkcab (132995676): (RefSeq) protein kinase C alpha type isoform X1 [K02677; EC 2.7.11.13]
132955992: calcium/calmodulin-dependent protein kinase type II subunit gamma-like isoform X1 [K04515; EC 2.7.11.17]
camk2d1 (132958505): (RefSeq) calcium/calmodulin-dependent protein kinase type II delta 1 chain isoform X1 [K04515; EC 2.7.11.17]
camk2b1 (132974334): (RefSeq) calcium/calmodulin-dependent protein kinase (CaM kinase) II beta 1 isoform X1 [K04515; EC 2.7.11.17]
camk2g2 (132975535): (RefSeq) calcium/calmodulin-dependent protein kinase type II subunit gamma isoform X1 [K04515; EC 2.7.11.17]
camk2a (132988414): (RefSeq) calcium/calmodulin-dependent protein kinase type II subunit alpha isoform X1 [K04515; EC 2.7.11.17]
camk2b2 (132991909): calcium/calmodulin-dependent protein kinase type II subunit beta isoform X1 [K04515; EC 2.7.11.17]
camk2d2 (132995137): (RefSeq) calcium/calmodulin-dependent protein kinase type II delta 2 chain isoform X1 [K04515; EC 2.7.11.17]
gng13b (132953984): guanine nucleotide-binding protein G(I)/G(S)/G(O) subunit gamma-13 [K04547]
gng13a (132988517): guanine nucleotide-binding protein G(I)/G(S)/G(O) subunit gamma-13 [K04547]
132974686: guanine nucleotide-binding protein G(q) subunit alpha [K04634]
132992036: guanine nucleotide-binding protein G(q) subunit alpha-like [K04634]
itpr1b (132977710): inositol 1,4,5-triphosphate receptor type 1 [K04958]
132977796: inositol 1,4,5-triphosphate receptor type 1 [K04958]
trpc4b (132980712): transient receptor potential cation channel subfamily C member 4 [K04967]
trpc4a (132987977): transient receptor potential cation channel subfamily C member 4 [K04967]
actb2 (132954601): (RefSeq) actin, cytoplasmic 2 [K05692]
132974857: actin, non-muscle 6.2 [K05692]
actb1 (132988076): (RefSeq) actin, cytoplasmic 1 [K05692]
plcb3 (132958982): (RefSeq) 1-phosphatidylinositol 4,5-bisphosphate phosphodiesterase beta-3 [K05858; EC 3.1.4.11]
132975612: 1-phosphatidylinositol 4,5-bisphosphate phosphodiesterase beta-1-like [K05858; EC 3.1.4.11]
plcb1l (132985196): 1-phosphatidylinositol 4,5-bisphosphate phosphodiesterase beta-1 [K05858; EC 3.1.4.11]
132985197: 1-phosphatidylinositol 4,5-bisphosphate phosphodiesterase beta-4-like [K05858; EC 3.1.4.11]
plcb2 (132993392): (RefSeq) 1-phosphatidylinositol 4,5-bisphosphate phosphodiesterase beta-2 [K05858; EC 3.1.4.11]
myo3b (132987393): (RefSeq) myosin-IIIb isoform X1 [K08834; EC 2.7.11.1]
myo3a (132993960): (RefSeq) myosin-IIIa [K08834; EC 2.7.11.1]
daglb (132955175): (RefSeq) diacylglycerol lipase-beta [K13806; EC 3.1.1.116]
dagla (132973679): (RefSeq) diacylglycerol lipase-alpha isoform X1 [K13806; EC 3.1.1.116]
ppef1 (132971992): (RefSeq) serine/threonine-protein phosphatase with EF-hands 1 [K13807; EC 3.1.3.16]
ppef2a (132974405): (RefSeq) serine/threonine-protein phosphatase with EF-hands 2 [K13807; EC 3.1.3.16]
132991800: serine/threonine-protein phosphatase with EF-hands 2-like [K13807; EC 3.1.3.16]
